A KEGG organism pathway
Organism: Stenotrophomonas acidaminiphila (Prokaryotes > Bacteria > other Gammaproteobacteria > Stenotrophomonas)
Projected from a reference pathway through KEGG orthologs, so not all of it need apply to this organism.

Genes:
- nahB_1 (AOT14_07120): exported beta-N-acetylhexosaminidase [K12373; EC 3.2.1.52]
- nahB_2 (AOT14_07140): exported beta-N-acetylhexosaminidase [K12373; EC 3.2.1.52]
- nahB_3 (AOT14_07170): exported beta-N-acetylhexosaminidase [K12373; EC 3.2.1.52]
- nahB_4 (AOT14_13220): exported beta-N-acetylhexosaminidase [K12373; EC 3.2.1.52]
- bmnA (AOT14_01310): beta-mannosidase [K01192; EC 3.2.1.25]
- AOT14_19090: glycosylasparaginase [K01444; EC 3.5.1.26]

The pathway described above: Other glycan degradation - Stenotrophomonas acidaminiphila
KEGG pathway sacz00511
Class: Metabolism > Glycan biosynthesis and metabolism
